Pathway: Tyrosine metabolism - Streptosporangium roseum
KEGG pathway sro00350
Organism: Streptosporangium roseum (Prokaryotes > Bacteria > Actinomycetota > Streptosporangium)
Projected from a reference pathway through KEGG orthologs, so not all of it need apply to this organism.
Class: Metabolism > Amino acid metabolism

Tyrosine degradation, tyrosine => homogentisate (module M00044, partly present):
1) L-Tyrosine => 3-(4-Hydroxyphenyl)pyruvate. L-Tyrosine + 2-Oxoglutarate <=> 3-(4-Hydroxyphenyl)pyruvate + L-Glutamate (R00734, EC 2.6.1.1, 2.6.1.9). Catalysed by aspartate aminotransferase: Sros_1066, Sros_9291; histidinol-phosphate aminotransferase: Sros_0381, Sros_2908. Alternatively: L-Tyrosine + H2O + Oxygen <=> 3-(4-Hydroxyphenyl)pyruvate + Ammonia + Hydrogen peroxide (R00729, EC 1.4.3.2). Catalysed by L-amino-acid oxidase: Sros_5603.
2) 3-(4-Hydroxyphenyl)pyruvate => Homogentisate. 3-(4-Hydroxyphenyl)pyruvate + Oxygen <=> Homogentisate + CO2 (R02521, EC 1.13.11.27). Catalysed by 4-hydroxyphenylpyruvate dioxygenase: Sros_8544.
3) Homogentisate => 4-Maleylacetoacetate. Homogentisate + Oxygen <=> 4-Maleylacetoacetate (R02519, EC 1.13.11.5). Catalysed by homogentisate 1,2-dioxygenase: Sros_8845.
4) 4-Maleylacetoacetate => 4-Fumarylacetoacetate. Reaction R03181. No gene is listed for this step.
5) 4-Fumarylacetoacetate => Acetoacetate + Fumarate. Acetoacetate + Fumarate <=> 4-Fumarylacetoacetate + H2O (R01364, EC 3.7.1.2). Catalysed by fumarylacetoacetase: Sros_8847.

Homoprotocatechuate degradation, homoprotocatechuate => 2-oxohept-3-enedioate (module M00533, partly present):
1) 3,4-Dihydroxyphenylacetate <=> 2-Hydroxy-5-carboxymethylmuconate semialdehyde. 3,4-Dihydroxyphenylacetate + Oxygen <=> 2-Hydroxy-5-carboxymethylmuconate semialdehyde (R03303, EC 1.13.11.15). Catalysed by 3,4-dihydroxyphenylacetate 2,3-dioxygenase: Sros_7503, Sros_7520.
2) 2-Hydroxy-5-carboxymethylmuconate semialdehyde <=> 5-Carboxymethyl-2-hydroxymuconate. 2-Hydroxy-5-carboxymethylmuconate semialdehyde + NAD+ + H2O <=> 5-Carboxymethyl-2-hydroxymuconate + NADH + H+ (R04418, EC 1.2.1.60). Catalysed by 5-carboxymethyl-2-hydroxymuconic-semialdehyde dehydrogenase: Sros_7524.
3) 5-Carboxymethyl-2-hydroxymuconate => 5-Carboxy-2-oxohept-3-enedioate. Reaction R04379. No gene is listed for this step.
4) 5-Carboxy-2-oxohept-3-enedioate => 2-Hydroxyhepta-2,4-dienedioate. 5-Carboxy-2-oxohept-3-enedioate <=> 2-Hydroxyhepta-2,4-dienedioate + CO2 (R04380, EC 4.1.1.68). Catalysed by 5-oxopent-3-ene-1,2,5-tricarboxylate decarboxylase / 2-hydroxyhepta-2,4-diene-1,7-dioate isomerase: Sros_7522.
5) 2-Hydroxyhepta-2,4-dienedioate <=> 2-Oxohept-3-enedioate. 2-Oxohept-3-enedioate <=> 2-Hydroxyhepta-2,4-dienedioate (R04134, EC 5.3.3.-). Catalysed by 5-oxopent-3-ene-1,2,5-tricarboxylate decarboxylase / 2-hydroxyhepta-2,4-diene-1,7-dioate isomerase: Sros_7522.

Further reactions:
- Tyramine => 4-Hydroxyphenylacetaldehyde. Tyramine + H2O + Oxygen <=> 4-Hydroxyphenylacetaldehyde + Ammonia + Hydrogen peroxide (R02382, EC 1.4.3.21, 1.4.3.4). Catalysed by monoamine oxidase: Sros_5603, Sros_8119; primary-amine oxidase: Sros_8167.
- Maleylpyruvate <=> 3-Fumarylpyruvate (R03868, EC 5.2.1.4). Catalysed by maleylpyruvate isomerase: Sros_6046.
- Succinate semialdehyde => Succinate. Succinate semialdehyde + NAD+ + H2O <=> Succinate + NADH + H+ (R00713, EC 1.2.1.16). Catalysed by succinate-semialdehyde dehydrogenase / glutarate-semialdehyde dehydrogenase: Sros_1175, Sros_3924, Sros_5743.
- Succinate semialdehyde => Succinate. Succinate semialdehyde + NADP+ + H2O <=> Succinate + NADPH + H+ (R00714, EC 1.2.1.16, 1.2.1.79). Catalysed by succinate-semialdehyde dehydrogenase / glutarate-semialdehyde dehydrogenase: Sros_1175, Sros_3924, Sros_5743.
- Dopamine => 3,4-Dihydroxyphenylacetaldehyde. Dopamine + H2O + Oxygen <=> 3,4-Dihydroxyphenylacetaldehyde + Ammonia + Hydrogen peroxide (R04300, EC 1.4.3.21, 1.4.3.4). Catalysed by monoamine oxidase: Sros_5603, Sros_8119; primary-amine oxidase: Sros_8167.
- 3-Methoxytyramine => 3-Methoxy-4-hydroxyphenylacetaldehyde. 3-Methoxytyramine + H2O + Oxygen <=> 3-Methoxy-4-hydroxyphenylacetaldehyde + Hydrogen peroxide + Ammonia (R04890, EC 1.4.3.4). Catalysed by monoamine oxidase: Sros_5603, Sros_8119.
- L-Noradrenaline => 3,4-Dihydroxymandelaldehyde. L-Noradrenaline + H2O + Oxygen <=> 3,4-Dihydroxymandelaldehyde + Ammonia + Hydrogen peroxide (R02532, EC 1.4.3.4). Catalysed by monoamine oxidase: Sros_5603, Sros_8119.
- L-Normetanephrine => 3-Methoxy-4-hydroxyphenylglycolaldehyde. L-Normetanephrine + H2O + Oxygen <=> 3-Methoxy-4-hydroxyphenylglycolaldehyde + Ammonia + Hydrogen peroxide (R04893, EC 1.4.3.4). Catalysed by monoamine oxidase: Sros_5603, Sros_8119.
- L-Adrenaline => 3,4-Dihydroxymandelaldehyde. L-Adrenaline + H2O + Oxygen <=> 3,4-Dihydroxymandelaldehyde + Methylamine + Hydrogen peroxide (R02919, EC 1.4.3.4). Catalysed by monoamine oxidase: Sros_5603, Sros_8119.
- L-Metanephrine => 3-Methoxy-4-hydroxyphenylglycolaldehyde. L-Metanephrine + H2O + Oxygen <=> 3-Methoxy-4-hydroxyphenylglycolaldehyde + Hydrogen peroxide + Methylamine (R04894, EC 1.4.3.4). Catalysed by monoamine oxidase: Sros_5603, Sros_8119.
- 3,4-Dihydroxyphenylethyleneglycol <=> 3,4-Dihydroxymandelaldehyde. 3,4-Dihydroxyphenylethyleneglycol + NAD+ <=> 3,4-Dihydroxymandelaldehyde + NADH + H+ (R04880, EC 1.1.1.1). Catalysed by S-(hydroxymethyl)glutathione dehydrogenase / alcohol dehydrogenase: Sros_1978, Sros_8254; alcohol dehydrogenase, propanol-preferring: Sros_4103.
